One subsystem of EMBL GEMs Ruegeria pomeroyi DSS 3, a genome-scale metabolic model of Ruegeria pomeroyi DSS 3: 20 reactions and 21 genes.
The model file names no subsystems; reactions are grouped by the subsystem or pathway that their identifiers have in BiGG, VMH, KEGG or MetaCyc, so a group may be only a fragment of its pathway.

- L-Aspartate + GTP + IMP -> N6-(1,2-Dicarboxyethyl)-AMP + GDP + 2 H+ + Phosphate in the cytosol. Adenylosuccinate synthase (EC 6.3.4.4), encoded by WP_011047057.1.
- N6-(1,2-Dicarboxyethyl)-AMP <-> AMP + Fumarate in the cytosol. Adenylsuccinate lyase (EC 4.3.2.2), encoded by WP_011048022.1.
- (S)-2-[5-Amino-1-(5-phospho-D-ribosyl)imidazole-4-carboxamido]succinate <-> 5-Amino-1-(5-Phospho-D-ribosyl)imidazole-4-carboxamide + Fumarate in the cytosol. Adenylosuccinate lyase (EC 4.3.2.2), encoded by WP_011048022.1.
- 10-Formyltetrahydrofolate + 5-Amino-1-(5-Phospho-D-ribosyl)imidazole-4-carboxamide <-> 5-Formamido-1-(5-phospho-D-ribosyl)imidazole-4-carboxamide + 5,6,7,8-Tetrahydrofolate in the cytosol. Phosphoribosylaminoimidazolecarboxamide formyltransferase (EC 2.1.2.3), encoded by WP_011049057.1.
- H2O + IMP <-> 5-Formamido-1-(5-phospho-D-ribosyl)imidazole-4-carboxamide in the cytosol. IMP cyclohydrolase (EC 3.5.4.10), encoded by WP_011049057.1.
- 10-Formyltetrahydrofolate + N1-(5-Phospho-D-ribosyl)glycinamide <-> N2-Formyl-N1-(5-phospho-D-ribosyl)glycinamide + H+ + 5,6,7,8-Tetrahydrofolate in the cytosol. Phosphoribosylglycinamide formyltransferase (EC 2.1.2.2), encoded by WP_011047891.1.
- ATP + N2-Formyl-N1-(5-phospho-D-ribosyl)glycinamide + L-Glutamine + H2O -> ADP + 2-(Formamido)-N1-(5-phospho-D-ribosyl)acetamidine + L-Glutamate + H+ + Phosphate in the cytosol. Phosphoribosylformylglycinamidine synthase (EC 6.3.5.3), encoded by WP_011047603.1.
- ATP + 2-(Formamido)-N1-(5-phospho-D-ribosyl)acetamidine -> ADP + 5-amino-1-(5-phospho-D-ribosyl)imidazole + 2 H+ + Phosphate in the cytosol. Phosphoribosylaminoimidazole synthase (EC 6.3.3.1), encoded by WP_011047892.1.
- L-Aspartate + Carbamoyl phosphate -> N-Carbamoyl-L-aspartate + H+ + Phosphate in the cytosol. Aspartate carbamoyltransferase (EC 2.1.3.2), encoded by WP_011046048.1.
- (S)-Dihydroorotate + H2O <-> N-Carbamoyl-L-aspartate + H+ in the cytosol. Dihydroorotase (EC 3.5.2.3), encoded by WP_011046045.1 or WP_011048355.1.
- ATP + L-Glutamine + H2O + UTP -> ADP + CTP + L-Glutamate + 2 H+ + Phosphate in the cytosol. CTP synthase (glutamine) (EC 6.3.4.2), encoded by WP_011047051.1.
- (S)-Dihydroorotate + O2 -> Hydrogen peroxide + Orotate in the cytosol. Dihydoorotic acid dehydrogenase  irreversible (EC 1.3.99.11), no gene assigned.
- Orotidine 5'-phosphate + Diphosphate <-> Orotate + 5-Phospho-alpha-D-ribose 1-diphosphate in the cytosol. Orotate phosphoribosyltransferase (EC 2.4.2.10), encoded by WP_011048356.1.
- L-Glutamine + H2O + 5-Phospho-alpha-D-ribose 1-diphosphate -> L-Glutamate + Diphosphate + 5-Phospho-beta-D-ribosylamine in the cytosol. Glutamine phosphoribosyldiphosphate amidotransferase (EC 2.4.2.14), encoded by WP_011048379.1.
- ATP + Glycine + 5-Phospho-beta-D-ribosylamine <-> ADP + N1-(5-Phospho-D-ribosyl)glycinamide + H+ + Phosphate in the cytosol. Phosphoribosylglycinamide synthase (EC 6.3.4.13), encoded by WP_011047083.1 or WP_011047892.1.
- H2O + IMP + NAD+ -> H+ + NADH + Xanthosine 5'-phosphate in the cytosol. IMP dehydrogenase (EC 1.1.1.205), encoded by WP_011047542.1 or WP_011047766.1.
- ATP + Ammonium + Xanthosine 5'-phosphate -> AMP + GMP + 2 H+ + Diphosphate in the cytosol. GMP synthase (EC 6.3.5.2), encoded by WP_011046512.1 or WP_011047040.1 or WP_011048739.1.
- ATP + L-Glutamine + H2O + Xanthosine 5'-phosphate -> AMP + L-Glutamate + GMP + 2 H+ + Diphosphate in the cytosol. GMP synthase (EC 6.3.5.2), encoded by WP_011046512.1 or WP_011047040.1 or WP_011047835.1 or WP_011048739.1.
- H+ + Orotidine 5'-phosphate -> CO2 + UMP in the cytosol. Orotidine-5'-phosphate decarboxylase (EC 4.1.1.23), encoded by WP_011048962.1.
- 5-amino-1-(5-phospho-D-ribosyl)imidazole-4-carboxylate + L-Aspartate + ATP -> (S)-2-[5-Amino-1-(5-phospho-D-ribosyl)imidazole-4-carboxamido]succinate + ADP + H+ + Phosphate in the cytosol. Phosphoribosylaminoimidazolesuccinocarboxamide synthase (EC 6.3.2.6), encoded by WP_011047620.1.

Subsystem: Purine and Pyrimidine Biosynthesis